Protoheme biosynthesis in Abiotrophia defectiva ATCC 49176

Class: Porphyrin-containing compound metabolism. Proteins placed by automatic annotation (unreviewed entries).

Member: coproporphyrin ferrochelatase (EC 4.99.1.9). Genes: cpfC (GCWU000182_001677, W1Q1P8)
  Fe-coproporphyrin III + 2 H(+) = coproporphyrin III + Fe(2+) [RHEA:49572]
